Dickeya dianthicola PA24

Carbohydrate-active enzymes of this genome, by CAZy family (locus or protein name [GenBank protein]).
Taxonomy ID: 204039
Lineage: cellular organisms; Bacteria; Pseudomonadati; Pseudomonadota; Gammaproteobacteria; Enterobacterales; Pectobacteriaceae; Dickeya
Glycoside Hydrolases (GH) in 50 proteins; GlycosylTransferases (GT) in 41 proteins; Polysaccharide Lyases (PL) in 18 proteins; Carbohydrate Esterases (CE) in 7 proteins; Carbohydrate-Binding Modules (CBM) in 11 proteins

GH1 (5): JRZ93_01965 [QVH38578.1]; JRZ93_18115 [QVH37497.1]; JRZ93_18080 [QVH37490.1]; JRZ93_18075 [QVH37489.1]; JRZ93_12955 (AscB) [QVH36618.1]
GH2 (1): JRZ93_07525 [QVH39547.1]
GH3 (3): JRZ93_08910 (BglX) [QVH39791.1]; JRZ93_13280 (NagZ) [QVH36676.1]; JRZ93_09140 [QVH39829.1]
GH5 (1): JRZ93_04495 [QVH39021.1]
GH5+CBM5 (1): JRZ93_13805 [QVH36770.1]
GH8 (1): JRZ93_21365 [QVH38078.1]
GH19 (2): JRZ93_14820 [QVH40417.1]; JRZ93_20220 [QVH37883.1]
GH23 (4): JRZ93_19080 (SltY) [QVH37675.1]; JRZ93_16010 [QVH37147.1]; JRZ93_05070 (MltC) [QVH39114.1]; JRZ93_16450 (MltF) [QVH37222.1]
GH23+CBM50+CBM50 (1): JRZ93_16885 (MltD) [QVH37292.1]
GH24 (1): JRZ93_15960 [QVH37138.1]
GH28 (3): JRZ93_20805 [QVH37989.1]; JRZ93_20800 [QVH37988.1]; JRZ93_06010 [QVH39285.1]
GH31 (1): JRZ93_13250 [QVH36670.1]
GH32 (2): JRZ93_11170 [QVH40205.1]; JRZ93_01815 [QVH38548.1]
GH33 (1): JRZ93_18505 [QVH37569.1]
GH36 (1): JRZ93_07960 [QVH39623.1]
GH42 (1): JRZ93_15400 [QVH37041.1]
GH43+CBM91 (1): JRZ93_03725 [QVH38884.1]
GH53 (1): JRZ93_15405 [QVH37042.1]
GH73 (1): JRZ93_13655 (FlgJ) [QVH36743.1]
GH77 (1): JRZ93_20410 (MalQ) [QVH37919.1]
GH91 (1): JRZ93_11160 [QVH40203.1]
GH102 (1): JRZ93_05190 (MltA) [QVH39135.1]
GH103 (2): JRZ93_03810 (MltB) [QVH38900.1]; JRZ93_11870 [QVH36433.1]
GH104 (1): JRZ93_13820 [QVH36773.1]
GH105 (2): JRZ93_18430 [QVH37554.1]; JRZ93_17725 [QVH37426.1]
GH186 (1): JRZ93_13445 [QVH40396.1]
GHnc (5): JRZ93_04780 [QVH40277.1]; JRZ93_14050 [QVH36808.1]; JRZ93_04815 [QVH39071.1]; JRZ93_07420 [QVH39529.1]; JRZ93_13330 (MltG) [QVH36686.1]
GT1 (2): JRZ93_14355 [QVH36853.1]; JRZ93_04170 [QVH38962.1]
GT2 (11): JRZ93_13440 (MdoH) [QVH36706.1]; JRZ93_06935 [QVH39447.1]; JRZ93_22105 (ArnC) [QVH40514.1]; JRZ93_00765 [QVH38366.1]; JRZ93_21385 (BcsA) [QVH38082.1]; JRZ93_06940 [QVH39448.1]; JRZ93_21970 [QVH38183.1]; JRZ93_02690 [QVH38702.1]; JRZ93_08680 [QVH39749.1]; JRZ93_06930 [QVH39446.1]; JRZ93_06900 [QVH39440.1]
GT4 (5): JRZ93_00775 [QVH38367.1]; JRZ93_00790 [QVH38370.1]; JRZ93_02695 [QVH40249.1]; JRZ93_19310 [QVH37720.1]; JRZ93_02700 [QVH38703.1]
GT5 (1): JRZ93_20445 (GlgA) [QVH37926.1]
GT9 (4): JRZ93_00800 (RfaC) [QVH38372.1]; JRZ93_00805 (RfaF) [QVH38373.1]; JRZ93_00780 [QVH38368.1]; JRZ93_00795 (RfaQ) [QVH38371.1]
GT19 (1): JRZ93_05350 (LpxB) [QVH39167.1]
GT26 (1): JRZ93_20730 (RffM) [QVH37975.1]
GT28 (1): JRZ93_18680 (MurG) [QVH37599.1]
GT30 (1): JRZ93_00770 (WaaA) [QVH40222.1]
GT35 (2): JRZ93_20440 (GlgP) [QVH37925.1]; JRZ93_20415 (MalP) [QVH37920.1]
GT41 (1): JRZ93_13550 [QVH36723.1]
GT51 (3): JRZ93_16730 (MrcB) [QVH37265.1]; JRZ93_20330 (MrcA) [QVH37903.1]; JRZ93_01630 (MtgA) [QVH38514.1]
GT56 (1): JRZ93_20740 [QVH37977.1]
GT81 (1): JRZ93_10880 [QVH40151.1]
GT83 (1): JRZ93_22120 (ArnT) [QVH38212.1]
GT84+GH189+GH94 (1): JRZ93_07975 [QVH39626.1]
GT119 (2): JRZ93_06355 (MrdB) [QVH39349.1]; JRZ93_18685 (FtsW) [QVH37600.1]
GT120 (1): JRZ93_20735 (WzyE) [QVH37976.1]
GT121 (1): JRZ93_00785 [QVH38369.1]
PL1 (7): JRZ93_20250 [QVH37889.1]; JRZ93_20255 [QVH37890.1]; JRZ93_16405 [QVH37214.1]; JRZ93_02945 [QVH38747.1]; JRZ93_16410 [QVH37215.1]; JRZ93_15925 (fragment) [QVH40430.1]; JRZ93_20245 [QVH37888.1]
PL2 (1): JRZ93_11430 [QVH36363.1]
PL3 (2): JRZ93_15440 [QVH37046.1]; JRZ93_11215 [QVH36326.1]
PL4 (2): JRZ93_04410 [QVH39007.1]; JRZ93_10775 [QVH40131.1]
PL9 (3): JRZ93_09950 [QVH39974.1]; JRZ93_21910 [QVH38173.1]; JRZ93_13810 [QVH36771.1]
PL22 (1): JRZ93_11545 [QVH36384.1]
PL26 (1): JRZ93_08060 [QVH39641.1]
PL38 (1): JRZ93_01635 [QVH38515.1]
CE2 (1): JRZ93_12890 [QVH36610.1]
CE4 (1): JRZ93_17455 (PuuE) [QVH37382.1]
CE8 (2): JRZ93_16420 [QVH37217.1]; JRZ93_09055 [QVH39818.1]
CE9 (1): JRZ93_06495 (NagA) [QVH39369.1]
CE11 (1): JRZ93_18655 (LpxC) [QVH37594.1]
CE12 (1): JRZ93_16415 [QVH37216.1]
CBM48+GH13 (2): JRZ93_20455 (GlgX) [QVH37928.1]; JRZ93_20460 (GlgB) [QVH37929.1]
CBM50 (2): JRZ93_10295 (MepM) [QVH40040.1]; JRZ93_17630 (NlpD) [QVH40459.1]
CBM50+CBM50 (1): JRZ93_19250 (AmiB) [QVH37709.1]
CBM63 (2): JRZ93_04490 [QVH39020.1]; JRZ93_10915 [QVH40351.1]
CBM108 (1): JRZ93_08935 [QVH39796.1]